Organism: Sorghum bicolor
Source: MapMan bin assignment (PLAZA 5.0)

Genes assigned to this bin (2):
- LOC8054335 (receptor-like serine/threonine-protein kinase At2g45590)
- LOC8071032 (putative receptor-like protein kinase At1g80870)

MapMan bin: Protein modification > phosphorylation > TKL protein kinase superfamily > receptor-like protein kinase (RLCK-XI)
Identifier: 18.4.1.41
Parent bin: Protein modification > phosphorylation > TKL protein kinase superfamily
